MapMan bin: Protein biosynthesis > organelle machinery > plastidial ribosome > large ribosomal subunit proteome > component psRPL6
Species: Panicum hallii
Database: MapMan bin assignment (PLAZA 5.0)
Identifier: 17.7.2.1.6
Parent bin: Protein biosynthesis > organelle machinery > plastidial ribosome > large ribosomal subunit proteome

Genes assigned to this bin (1):
- Pahal.9G461200
